Organism: Rattus norvegicus (translated from human by orthology)

Regulation collected from pathway and interaction resources:
1. Binding partners, no direction known: Ran [HINT, HPRD, Lit-BM-17; PMID 10811801, 11290418, 33961781, 35271311]

Target: A6HFM3
Identifier: A6HFM3